EMBL GEMs Aminobacter aminovorans KCTC 2477: Glycine, serine, alanine, and threonine metabolism
Organism: Aminobacter aminovorans KCTC 2477
4 reactions and 5 genes.
The model file names no subsystems; reactions are grouped by the subsystem or pathway that their identifiers have in BiGG, VMH, KEGG or MetaCyc, so a group may be only a fragment of its pathway.

- L-2-Amino-3-oxobutanoate + CoA -> Acetyl-CoA + Glycine in the cytosol. Glycine C acetyltransferase  irreversible (EC 2.3.1.37), encoded by WP_067963297.1.
- L-Homoserine + NAD+ <-> L-Aspartate 4-semialdehyde + H+ + NADH in the cytosol. HSDx (EC 1.1.1.3), encoded by WP_067961706.1.
- L-Allo-threonine -> Acetaldehyde + Glycine in the cytosol. L-allo-Threonine Aldolase (EC 4.1.2.5), encoded by WP_067958338.1 or WP_067962994.1 or WP_067969076.1.
- L-Threonine -> Acetaldehyde + Glycine in the cytosol. Threonine aldolase (EC 4.1.2.5), encoded by WP_067958338.1 or WP_067962994.1 or WP_067969076.1.

Genes: WP_067963297.1, WP_067961706.1, WP_067958338.1, WP_067962994.1, WP_067969076.1